Organism: Magnolia biondii
Source: MapMan bin assignment (PLAZA 5.0)

Genes assigned to this bin (1):
- MBI05_g23322_MAGBIO

MapMan bin: Protein biosynthesis > organelle machinery > mitochondrial ribosome > small ribosomal subunit proteome > component mtRPS4
Identifier: 17.7.1.2.3
Parent bin: Protein biosynthesis > organelle machinery > mitochondrial ribosome > small ribosomal subunit proteome
